Organism: Phocaeicola vulgatus ATCC 8482. Proteins placed by automatic annotation (unreviewed entries).

Sub-pathway: L-isoleucine from 2-oxobutanoate
Step 1 of 4: acetolactate synthase (EC 2.2.1.6). Genes: BVU_2555 (A6L3E8), BVU_2556 (A6L3E9)
  2 pyruvate + H(+) = (2S)-2-acetolactate + CO2 [RHEA:25249]
Step 4 of 4: branched-chain-amino-acid transaminase (EC 2.6.1.42). Genes: BVU_0269 (A6KX25)
  L-isoleucine + 2-oxoglutarate = (S)-3-methyl-2-oxopentanoate + L-glutamate [RHEA:24801]
  L-leucine + 2-oxoglutarate = 4-methyl-2-oxopentanoate + L-glutamate [RHEA:18321]
  L-valine + 2-oxoglutarate = 3-methyl-2-oxobutanoate + L-glutamate [RHEA:24813]

Not placed at a step:
Other members. Genes: BVU_2558 (A6L3F1)

Pathway: L-isoleucine biosynthesis (amino-acid biosynthesis) in Phocaeicola vulgatus ATCC 8482.
